# Histidine metabolism - Nocardioides baekrokdamisoli
KEGG pathway nbe00340
Organism: Nocardioides baekrokdamisoli (Prokaryotes > Bacteria > Actinomycetota > Nocardioides)
The steps and any description are KEGG's general ones. This genome's genes are matched to them by orthology.
Only part of this genome's gene assignments is listed here.
Class: Metabolism > Amino acid metabolism

[Histidine biosynthesis, PRPP => histidine (module M00026, complete in this genome)]
1. 5-Phospho-alpha-D-ribose 1-diphosphate <=> 1-(5-Phospho-D-ribosyl)-ATP. 1-(5-Phospho-D-ribosyl)-ATP + Diphosphate <=> ATP + 5-Phospho-alpha-D-ribose 1-diphosphate (R01071, EC 2.4.2.17). Catalysed by ATP phosphoribosyltransferase: hisG (Back2_26380).
2. 1-(5-Phospho-D-ribosyl)-ATP => Phosphoribosyl-AMP. 1-(5-Phospho-D-ribosyl)-ATP + H2O <=> Phosphoribosyl-AMP + Diphosphate (R04035, EC 3.6.1.31). Catalysed by phosphoribosyl-ATP pyrophosphohydrolase: hisE (Back2_26370).
3. Phosphoribosyl-AMP => 5-(5-Phospho-D-ribosylaminoformimino)-1-(5-phosphoribosyl)-imidazole-4-carboxamide. Phosphoribosyl-AMP + H2O <=> 5-(5-Phospho-D-ribosylaminoformimino)-1-(5-phosphoribosyl)-imidazole-4-carboxamide (R04037, EC 3.5.4.19). Catalysed by phosphoribosyl-AMP cyclohydrolase: hisI (Back2_05480).
4. 5-(5-Phospho-D-ribosylaminoformimino)-1-(5-phosphoribosyl)-imidazole-4-carboxamide <=> N-(5'-Phospho-D-1'-ribulosylformimino)-5-amino-1-(5''-phospho-D-ribosyl)-4-imidazolecarboxamide (R04640, EC 5.3.1.16). Catalysed by phosphoribosyl isomerase A: priA_2 (Back2_26320).
5. N-(5'-Phospho-D-1'-ribulosylformimino)-5-amino-1-(5''-phospho-D-ribosyl)-4-imidazolecarboxamide => D-erythro-1-(Imidazol-4-yl)glycerol 3-phosphate. N-(5'-Phospho-D-1'-ribulosylformimino)-5-amino-1-(5''-phospho-D-ribosyl)-4-imidazolecarboxamide + L-Glutamine <=> D-erythro-1-(Imidazol-4-yl)glycerol 3-phosphate + 1-(5'-Phosphoribosyl)-5-amino-4-imidazolecarboxamide + L-Glutamate (R04558, EC 4.3.2.10). Catalysed by imidazole glycerol-phosphate synthase subunit HisF: hisF (Back2_26330); imidazole glycerol-phosphate synthase subunit HisH: hisH (Back2_26290).
6. D-erythro-1-(Imidazol-4-yl)glycerol 3-phosphate => 3-(Imidazol-4-yl)-2-oxopropyl phosphate. D-erythro-1-(Imidazol-4-yl)glycerol 3-phosphate <=> 3-(Imidazol-4-yl)-2-oxopropyl phosphate + H2O (R03457, EC 4.2.1.19). Catalysed by imidazoleglycerol-phosphate dehydratase: hisB (Back2_26280).
7. 3-(Imidazol-4-yl)-2-oxopropyl phosphate <=> L-Histidinol phosphate. L-Histidinol phosphate + 2-Oxoglutarate <=> 3-(Imidazol-4-yl)-2-oxopropyl phosphate + L-Glutamate (R03243, EC 2.6.1.9). Catalysed by histidinol-phosphate aminotransferase: hisC (Back2_26270).
8. L-Histidinol phosphate => L-Histidinol. L-Histidinol phosphate + H2O <=> L-Histidinol + Orthophosphate (R03013, EC 3.1.3.15). Catalysed by histidinol-phosphatase: hisN (Back2_06970).
9. L-Histidinol => L-Histidinal. L-Histidinol + NAD+ <=> L-Histidinal + NADH + H+ (R03012, EC 1.1.1.23). Catalysed by histidinol dehydrogenase: hisD (Back2_26260).
10. L-Histidinal => L-Histidine. L-Histidinal + H2O + NAD+ <=> L-Histidine + NADH + H+ (R01163, EC 1.1.1.23). Catalysed by histidinol dehydrogenase: hisD.

[Histidine degradation, histidine => N-formiminoglutamate => glutamate (module M00045, partly present)]
1. L-Histidine => Urocanate. L-Histidine <=> Urocanate + Ammonia (R01168, EC 4.3.1.3). Catalysed by histidine ammonia-lyase: hutH (Back2_24310).
2. Urocanate => 4-Imidazolone-5-propanoate. 4-Imidazolone-5-propanoate <=> Urocanate + H2O (R02914, EC 4.2.1.49). Catalysed by urocanate hydratase: hutU (Back2_24320).
3. 4-Imidazolone-5-propanoate => N-Formimino-L-glutamate. 4-Imidazolone-5-propanoate + H2O <=> N-Formimino-L-glutamate (R02288, EC 3.5.2.7). Catalysed by imidazolonepropionase: hutI (Back2_24350).
4. N-Formimino-L-glutamate => N-Formyl-L-glutamate. Reaction R02286.
5. N-Formyl-L-glutamate => L-Glutamate. Reaction R00525.

[Further reactions]
  L-Histidine => Hercynine. L-Histidine + 3 S-Adenosyl-L-methionine + H+ <=> Hercynine + 3 S-Adenosyl-L-homocysteine (R01169, EC 2.1.1.44). Catalysed by L-histidine Nalpha-methyltransferase: egtD (Back2_08840).

[Modules complete in this genome]
  Histidine biosynthesis, PRPP => histidine (M00026)
